# Bladder cancer - Macaca nemestrina (pig-tailed macaque)
KEGG pathway mni05219
Organism: Macaca nemestrina (pig-tailed macaque) (Eukaryotes > Animals > Mammals > Primates)
The steps and any description are KEGG's general ones. This genome's genes are matched to them by orthology.
Class: Human Diseases > Cancer: specific types

The urothelium covers the luminal surface of almost the entire urinary tract, extending from the renal pelvis, through the ureter and bladder, to the proximal urethra. The majority of urothelial carcinoma are bladder carcinomas, and urothelial carcinomas of the renal pelvis and ureter account for only approximately 7% of the total. Urothelial tumours arise and evolve through divergent phenotypic pathways. Some tumours progress from urothelial hyperplasia to low-grade non-invasive superficial papillary tumours. More aggressive variants arise either from flat, high-grade carcinoma in situ (CIS) and progress to invasive tumours, or they arise de novo as invasive tumours. Low-grade papillary tumors frequently show a constitutive activation of the receptor tyrosine kinase-Ras pathway, exhibiting activating mutations in the HRAS and fibroblast growth factor receptor 3 (FGFR3) genes. In contrast, CIS and invasive tumors frequently show alterations in the TP53 and RB genes and pathways. Invasion and metastases are promoted by several factors that alter the tumour microenvironment, including the aberrant expression of E-cadherins (E-cad), matrix metalloproteinases (MMPs), angiogenic factors such as vascular endothelial growth factor (VEGF).

## Interactions and regulation (reference wiring, genes placed by orthology)
  Key: -> activation, -| inhibition, => induced expression, =| repressed expression, --- binding, -+- dissociation, ..> indirect effect, -/- lost interaction, ... state change.
  HRAS -> BRAF/RAF1/ARAF
  BRAF/RAF1/ARAF -> MAP2K1/MAP2K2 (phosphorylation)
  MAP2K1/MAP2K2 -> MAPK1/MAPK3 (phosphorylation)
  MAPK1/MAPK3 -> RPS6KA5 (phosphorylation)
  FGFR3 ..> HRAS/KRAS/NRAS
  HRAS/KRAS/NRAS -> BRAF/RAF1/ARAF
  RASSF1 -/- HRAS/KRAS/NRAS
  DAPK2/DAPK1 -/- MAPK1/MAPK3
  CDKN2A -/- MDM2
  MDM2 -| TP53
  CDKN1A -/- the complex of CDK4 + CCND1
  the complex of CDK4 + CCND1 phosphorylates RB1
  CDKN2A -/- the complex of CDK4 + CCND1
  E2F1/E2F2/E2F3 -+- RB1
  EGF -> ERBB2; EGFR

## Genes
  FGFR3 (105483839): fibroblast growth factor receptor 3 isoform X1 [K05094; EC 2.7.10.1]
  HRAS (105494134): GTPase HRas isoform X1 [K02833]
  KRAS (105492133): GTPase KRas isoform X1 [K07827]
  NRAS (105479146): GTPase NRas [K07828]
  ARAF (105463916): serine/threonine-protein kinase A-Raf isoform X1 [K08845; EC 2.7.11.1]
  BRAF (105471274): serine/threonine-protein kinase B-raf isoform X1 [K04365; EC 2.7.11.1]
  RAF1 (105477727): RAF proto-oncogene serine/threonine-protein kinase isoform X1 [K04366; EC 2.7.11.1]
  MAP2K1 (105488275): dual specificity mitogen-activated protein kinase kinase 1 [K04368; EC 2.7.12.2]
  MAP2K2 (105485357): dual specificity mitogen-activated protein kinase kinase 2 isoform X1 [K04369; EC 2.7.12.2]
  MAPK1 (105480656): LOW QUALITY PROTEIN: mitogen-activated protein kinase 1 [K04371; EC 2.7.11.24]
  MAPK3 (105482882): mitogen-activated protein kinase 3 [K04371; EC 2.7.11.24]
  RPS6KA5 (105467554): ribosomal protein S6 kinase alpha-5 isoform X1 [K04445; EC 2.7.11.1]
  MYC (105492792): myc proto-oncogene protein isoform X1 [K04377]
  RASSF1 (105480486): ras association domain-containing protein 1 isoform X1 [K09850]
  DAPK2 (105488766): death-associated protein kinase 2 isoform X1 [K08803; EC 2.7.11.1]
  DAPK1 (105498778): death-associated protein kinase 1 isoform X1 [K08803; EC 2.7.11.1]
  CDKN2A (105498410): cyclin-dependent kinase inhibitor 2A [K06621]
  MDM2 (105473404): E3 ubiquitin-protein ligase Mdm2 isoform X1 [K06643; EC 2.3.2.27]
  TP53 (105473688): cellular tumor antigen p53 [K04451]
  CDKN1A (105474528): cyclin-dependent kinase inhibitor 1 [K06625]
  CCND1 (105469727): G1/S-specific cyclin-D1 [K04503]
  CDK4 (105474081): cyclin-dependent kinase 4 [K02089; EC 2.7.11.22]
  RB1 (105490695): retinoblastoma-associated protein isoform X1 [K06618]
  E2F1 (105496223): transcription factor E2F1 [K17454]
  E2F2 (105494424): LOW QUALITY PROTEIN: transcription factor E2F2 [K09389]
  E2F3 (105482518): transcription factor E2F3 isoform X1 [K06620]
  THBS1 (105492481): thrombospondin-1 [K16857]
  HBEGF (105467043): proheparin-binding EGF-like growth factor [K08523]
  MMP2 (105494081): 72 kDa type IV collagenase isoform X1 [K01398; EC 3.4.24.24]
  MMP9 (105496466): LOW QUALITY PROTEIN: matrix metalloproteinase-9 [K01403; EC 3.4.24.35]
  UPK3A (105464289): uroplakin-3a [K19520]
  SRC (105496309): proto-oncogene tyrosine-protein kinase Src isoform X1 [K05704; EC 2.7.10.2]
  EGF (105486254): pro-epidermal growth factor isoform X1 [K04357]
  ERBB2 (105472243): LOW QUALITY PROTEIN: receptor tyrosine-protein kinase erbB-2 [K05083; EC 2.7.10.1]
  EGFR (105493061): epidermal growth factor receptor isoform X1 [K04361; EC 2.7.10.1]
  105489744: uncharacterized protein LOC105489744 isoform X1 [K00758; EC 2.4.2.4]
  VEGFA (105489557): vascular endothelial growth factor A isoform X1 [K05448]
  MMP1 (105493708): interstitial collagenase [K01388; EC 3.4.24.7]
  CXCL8 (105477300): interleukin-8 precursor [K10030]
  CDH1 (105491370): cadherin-1 isoform X1 [K05689]

## Related pathways
  MAPK signaling pathway; ErbB signaling pathway; Cell cycle; p53 signaling pathway; VEGF signaling pathway; Adherens junction
